MapMan bin: External stimuli response > light > UV-A/blue light
Species: Marchantia polymorpha
Database: MapMan bin assignment (MapMan store resource 538)
Identifier: 26.1.2
Parent bin: External stimuli response > light
Child terms with annotated genes: External stimuli response > light > UV-A/blue light > cryptochrome-mediated photoperception (4); External stimuli response > light > UV-A/blue light > phototropin-mediated photoperception (2); External stimuli response > light > UV-A/blue light > zeitlupe-mediated photoperception (2); External stimuli response > light > UV-A/blue light > PLP-mediated photoperception (1)

External stimuli response > light > UV-A/blue light > cryptochrome-mediated photoperception (4):
mapoly0094s0027, mapoly0037s0007, mapoly0002s0311, mapoly0038s0058

External stimuli response > light > UV-A/blue light > phototropin-mediated photoperception (2):
- mapoly0081s0052
- mapoly0133s0008

External stimuli response > light > UV-A/blue light > zeitlupe-mediated photoperception (2):
- mapoly0019s0145
- mapoly0004s0235

External stimuli response > light > UV-A/blue light > PLP-mediated photoperception (1):
mapoly0022s0166
